Protein modification > lipidation > Cys-linked prenylation > type-I protein prenyltransferase heterodimer
Phyllostachys edulis, MapMan bin assignment (PLAZA 5.0)

Identifier: 18.3.2.1
Parent bin: Protein modification > lipidation > Cys-linked prenylation
Child terms with annotated genes: Protein modification > lipidation > Cys-linked prenylation > type-I protein prenyltransferase heterodimer > subunit alpha (3); Protein modification > lipidation > Cys-linked prenylation > type-I protein prenyltransferase heterodimer > subunit beta (2)

Protein modification > lipidation > Cys-linked prenylation > type-I protein prenyltransferase heterodimer > subunit alpha (3):
PH02Gene38010, PH02Gene07161, PH02Gene04703

Protein modification > lipidation > Cys-linked prenylation > type-I protein prenyltransferase heterodimer > subunit beta (2):
- PH02Gene34602
- PH02Gene28770
